L-threonine biosynthesis in Candidatus Fukatsuia symbiotica

Class: Amino-acid biosynthesis. Proteins placed by automatic annotation (unreviewed entries).

Sub-pathway: L-threonine from L-aspartate
Step 1 of 5: aspartate kinase (EC 2.7.2.4); homoserine dehydrogenase (EC 1.1.1.3). Genes: CCS41_04080 (A0A2U8I3Z2)
  L-aspartate + ATP = 4-phospho-L-aspartate + ADP [RHEA:23776]
  L-homoserine + NAD(+) = L-aspartate 4-semialdehyde + NADH + H(+) [RHEA:15757]
  L-homoserine + NADP(+) = L-aspartate 4-semialdehyde + NADPH + H(+) [RHEA:15761]
Step 2 of 5: aspartate-semialdehyde dehydrogenase (EC 1.2.1.11). Genes: asd (CCS41_13320, A0A2U8I7Y6)
  L-aspartate 4-semialdehyde + phosphate + NADP(+) = 4-phospho-L-aspartate + NADPH + H(+) [RHEA:24284]
Step 4 of 5: homoserine kinase (EC 2.7.1.39). Genes: thrB (CCS41_04085, A0A2U8I409)
  L-homoserine + ATP = O-phospho-L-homoserine + ADP + H(+) [RHEA:13985]
Step 5 of 5: threonine synthase (EC 4.2.3.1). Genes: CCS41_04090 (A0A2U8I3X8)
  O-phospho-L-homoserine + H2O = L-threonine + phosphate [RHEA:10840]
